UDP-N-acetyl-alpha-D-glucosamine biosynthesis in Pseudoduganella aquatica

Class: Nucleotide-sugar biosynthesis. Proteins placed by automatic annotation (unreviewed entries).

Sub-pathway: UDP-N-acetyl-alpha-D-glucosamine from N-acetyl-alpha-D-glucosamine 1-phosphate
Step 1 of 1: UDP-N-acetylglucosamine diphosphorylase (EC 2.7.7.23); glucosamine-1-phosphate N-acetyltransferase (EC 2.3.1.157). Genes: glmU (GTP77_00845, A0A7X4H710)
  N-acetyl-alpha-D-glucosamine 1-phosphate + UTP + H(+) = UDP-N-acetyl-alpha-D-glucosamine + diphosphate [RHEA:13509]
  alpha-D-glucosamine 1-phosphate + acetyl-CoA = N-acetyl-alpha-D-glucosamine 1-phosphate + CoA + H(+) [RHEA:13725]
